RNA degradation - Neomoorella thermoacetica DSM 2955
KEGG pathway mthz03018
Organism: Neomoorella thermoacetica DSM 2955 (Prokaryotes > Bacteria > Clostridia > Neomoorella)
The steps and any description are KEGG's general ones. This genome's genes are matched to them by orthology.
Class: Genetic Information Processing > Folding, sorting and degradation

[Genes]
  eno (MOTHA_c02790): enolase [K01689; EC 4.2.1.11]
  pnp (MOTHA_c11050): polyribonucleotide nucleotidyltransferase [K00962; EC 2.7.7.8]
  rnr (MOTHA_c02860): ribonuclease R [K12573; EC 3.1.13.1]
  MOTHA_c25530: hypothetical protein [K03628]
  rny2 (MOTHA_c11300): ribonuclease Y [K18682; EC 3.1.-.-]
  rnjA (MOTHA_c11180): ribonuclease J 1 [K12574; EC 3.1.-.-]
  pfkA (MOTHA_c19800): 6-phosphofructokinase [K00850; EC 2.7.1.11]
  dnaK (MOTHA_c06230): chaperone protein DnaK [K04043]
  groL2 (MOTHA_c22560): 60 kDa chaperonin [K04077; EC 5.6.1.7]
  groL1 (MOTHA_c05830): 60 kDa chaperonin [K04077; EC 5.6.1.7]
  hfq (MOTHA_c11650): RNA-binding protein Hfq [K03666]
